A KEGG organism pathway
Organism: Luteolibacter ambystomatis (Prokaryotes > Bacteria > Verrucomicrobiota > Luteolibacter)
Genes are placed on KEGG's reference pathway by orthology. The organism may not use every step.

Reactions:
L-Aspartate => 4-Phospho-L-aspartate. ATP + L-Aspartate <=> ADP + 4-Phospho-L-aspartate (R00480, EC 2.7.2.4). Catalysed by aspartate kinase: KBB96_16925.
Sulfate => Adenylyl sulfate. ATP + Sulfate <=> Diphosphate + Adenylyl sulfate (R00529, EC 2.7.7.4). Catalysed by sulfate adenylyltransferase subunit 1: cysN (KBB96_15360); sulfate adenylyltransferase subunit 2: cysD (KBB96_15370).
Pyruvate + L-Aspartate 4-semialdehyde => (2S,4S)-4-Hydroxy-2,3,4,5-tetrahydrodipicolinate. L-Aspartate 4-semialdehyde + Pyruvate <=> (2S,4S)-4-Hydroxy-2,3,4,5-tetrahydrodipicolinate + H2O (R10147, EC 4.3.3.7). Catalysed by 4-hydroxy-tetrahydrodipicolinate synthase: KBB96_11140.
(2S,4S)-4-Hydroxy-2,3,4,5-tetrahydrodipicolinate => 2,3,4,5-Tetrahydrodipicolinate. 2,3,4,5-Tetrahydrodipicolinate + NAD+ + H2O <=> (2S,4S)-4-Hydroxy-2,3,4,5-tetrahydrodipicolinate + NADH + H+ (R04198, EC 1.17.1.8). Catalysed by 4-hydroxy-tetrahydrodipicolinate reductase: KBB96_11145.
(2S,4S)-4-Hydroxy-2,3,4,5-tetrahydrodipicolinate => 2,3,4,5-Tetrahydrodipicolinate. 2,3,4,5-Tetrahydrodipicolinate + NADP+ + H2O <=> (2S,4S)-4-Hydroxy-2,3,4,5-tetrahydrodipicolinate + NADPH + H+ (R04199, EC 1.17.1.8). Catalysed by 4-hydroxy-tetrahydrodipicolinate reductase: KBB96_11145.
(S)-4-Hydroxymandelate => 4-Hydroxyphenylglyoxylate. (S)-4-Hydroxymandelate + Oxygen <=> 4-Hydroxyphenylglyoxylate + Hydrogen peroxide (R06633, EC 1.1.3.46). Catalysed by 4-hydroxymandelate oxidase: KBB96_19135.

Other genes on the map:
KBB96_18260: aspartate-semialdehyde dehydrogenase [K00133; EC 1.2.1.11]

The pathway described above: Monobactam biosynthesis - Luteolibacter ambystomatis
KEGG pathway lamb00261
Class: Metabolism > Biosynthesis of other secondary metabolites

Monobactams are beta-lactam antibiotics containing a monocyclic beta-lactam nucleus, which is structurally different from penicillin and cephalosporin core structures with another fused ring. This diagram shows biosynthesis of nocardicin A, a naturally occurring monobactam, via the pentapeptide formed by condensation of L-4-hydroxyphenylglycine (L-pHPG), L-arginine and L-serine. Other naturally occurring monobactams are also shown but the biosynthetic pathway is not yet fully characterized. Sulfazecin and other 3-aminomonobactamic acid derivatives are derived from serine or threonine, and tabtoxinine-beta-lactam is a phytotoxin. Aztreonam, a synthetic monobactam originally isolated as SQ 26,180 from Chromobacterium violaceum, is the first clinically used monobactam.
